Biotin biosynthesis in Pseudoalteromonas ulvae

Class: Cofactor biosynthesis. Proteins placed by automatic annotation (unreviewed entries).

Sub-pathway: 7,8-diaminononanoate from 8-amino-7-oxononanoate (SAM route)
Step 1 of 1: adenosylmethionine--8-amino-7-oxononanoate transaminase (EC 2.6.1.62). Genes: bioA (B1199_15400, A0A244CMI1)
  (8S)-8-amino-7-oxononanoate + S-adenosyl-L-methionine = S-adenosyl-4-methylsulfanyl-2-oxobutanoate + (7R,8S)-7,8-diammoniononanoate [RHEA:16861]

Sub-pathway: biotin from 7,8-diaminononanoate
Step 1 of 2: dethiobiotin synthase (EC 6.3.3.3). Genes: bioD (B1199_15420, A0A244CME4)
  (7R,8S)-7,8-diammoniononanoate + CO2 + ATP = (4R,5S)-dethiobiotin + ADP + phosphate + 3 H(+) [RHEA:15805]
Step 2 of 2: biotin synthase (EC 2.8.1.6). Genes: bioB (B1199_15405, A0A244CNH5)
  (4R,5S)-dethiobiotin + (sulfur carrier)-SH + 2 reduced [2Fe-2S]-[ferredoxin] + 2 S-adenosyl-L-methionine = (sulfur carrier)-H + biotin + 2 5'-deoxyadenosine + 2 L-methionine + 2 oxidized [2Fe-2S]-[ferredoxin] [RHEA:22060]

Not placed at a step:
Member: pimeloyl-[acyl-carrier protein] methyl ester esterase (EC 3.1.1.85). Genes: bioH (B1199_05855, A0A244CVS0)
  6-carboxyhexanoyl-[ACP] methyl ester + H2O = 6-carboxyhexanoyl-[ACP] + methanol + H(+) [RHEA:42700]
